# Protein biosynthesis > ribosome biogenesis > large ribosomal subunit (LSU) > LSU proteome > component RPL3

Organism: Lotus japonicus
Source: MapMan bin assignment (PLAZA 5.0)

Genes assigned to this bin (2):
- Lj4g0015693
- Lj5g0011306

Identifier: 17.1.2.1.1
Parent bin: Protein biosynthesis > ribosome biogenesis > large ribosomal subunit (LSU) > LSU proteome
